Cationic antimicrobial peptide (CAMP) resistance - Lysobacter yananisis
KEGG pathway lya01503
Organism: Lysobacter yananisis (Prokaryotes > Bacteria > other Gammaproteobacteria > Lysobacter)
Genes are placed on KEGG's reference pathway by orthology. The organism may not use every step.
Class: Human Diseases > Drug resistance: antimicrobial

Cationic antimicrobial peptides (CAMPs) play an important role in host defense against microbial infection and are key components of the innate immune response. These are found among all classes of life ranging from prokaryotes to humans. In addition to the natural peptides, thousands of synthetic variants have been produced. CAMPs weaken the integrity of the bacterial inner and outer membranes and subsequently kill bacterial cells. On the other hand, bacteria have developed a number of mechanisms against CAMPs. These resistance mechanisms include decreased affinity to CAMPs by substitution of anionic cell surface constituents with cationic molecules; biosynthesis and crosslinking of cell envelope components; external trapping mechanisms that bind or neutralize the CAMPs by direct secretion of proteins, or the release of CAMPs binding molecules from the host cell surface; membrane efflux pumps; and production of peptidases.

Interactions and regulation (reference wiring, genes placed by orthology):
* C18G peptide activates RDV84_11380 [phoQ].
* RDV84_11380 [phoQ] activates RDV84_11375 [phoP].
* RDV84_01675 [acrA] group (RDV84_01675 [acrA], RDV84_03905 [acrA], RDV84_09110 [acrA], RDV84_09790 [acrA], RDV84_16420 [acrA], RDV84_17740 [acrA], RDV84_19545 [acrA]) binds RDV84_01665 [acrB] group (RDV84_01665 [acrB], RDV84_03910 [acrB], RDV84_09115 [acrB], RDV84_09795 [acrB], RDV84_16425 [acrB], RDV84_19550 [acrB], RDV84_21600 [acrB]).
* The complex of RDV84_01675 [acrA] group + RDV84_01665 [acrB] group binds RDV84_02505 [tolC].
* lpxA activates KDO2-lipid A.

Genes:
* RDV84_11380: ATP-binding protein [K07637; EC 2.7.13.3]
* RDV84_11375: response regulator transcription factor [K07660]
* RDV84_08840: phosphoethanolamine--lipid A transferase [K03760; EC 2.7.8.43]
* RDV84_16725: N-acetylmuramoyl-L-alanine amidase [K01448; EC 3.5.1.28]
* RDV84_10885: Do family serine endopeptidase [K04771; EC 3.4.21.107]
* RDV84_23580: Do family serine endopeptidase [K04771; EC 3.4.21.107]
* RDV84_04965: thiol:disulfide interchange protein DsbA/DsbL [K03673; EC 1.8.4.15]
* RDV84_04970: thiol:disulfide interchange protein DsbA/DsbL [K03673; EC 1.8.4.15]
* RDV84_01675: efflux RND transporter periplasmic adaptor subunit [K03585]
* RDV84_03905: efflux RND transporter periplasmic adaptor subunit [K03585]
* RDV84_09110: efflux RND transporter periplasmic adaptor subunit [K03585]
* RDV84_09790: efflux RND transporter periplasmic adaptor subunit [K03585]
* RDV84_16420: efflux RND transporter periplasmic adaptor subunit [K03585]
* RDV84_17740: efflux RND transporter periplasmic adaptor subunit [K03585]
* RDV84_19545: efflux RND transporter periplasmic adaptor subunit [K03585]
* RDV84_01665: efflux RND transporter permease subunit [K18138]
* RDV84_03910: multidrug efflux RND transporter permease subunit [K18138]
* RDV84_09115: efflux RND transporter permease subunit [K18138]
* RDV84_09795: efflux RND transporter permease subunit [K18138]
* RDV84_16425: efflux RND transporter permease subunit [K18138]
* RDV84_19550: efflux RND transporter permease subunit [K18138]
* RDV84_21600: efflux RND transporter permease subunit [K18138]
* RDV84_02505: TolC family outer membrane protein [K12340]
* lpxA (RDV84_15815): acyl-ACP--UDP-N-acetylglucosamine O-acyltransferase [K00677; EC 2.3.1.129]
